# Protein modification > phosphorylation > protein serine/threonine phosphatase superfamily > PPP Fe-Zn-dependent phosphatase families > PP7-class phosphatase

Organism: Beta vulgaris
Source: MapMan bin assignment (PLAZA 5.0)

Genes assigned to this bin (1):
- EL10Ac6g14705

Identifier: 18.4.25.1.6
Parent bin: Protein modification > phosphorylation > protein serine/threonine phosphatase superfamily > PPP Fe-Zn-dependent phosphatase families
